Organism: Malus domestica
Source: MapMan bin assignment (PLAZA 5.0)

Component PSF1 (1):
MD17G1206800

Component PSF2 (2):
MD01G1134500, MD07G1199100

Component PSF3 (1):
MD01G1152600

Component SLD5 (2):
MD13G1151200, MD16G1152100

MapMan bin: Cell cycle organisation > DNA replication > initiation > GINS DNA replication fork maintenance complex
Identifier: 13.2.2.5
Parent bin: Cell cycle organisation > DNA replication > initiation
Child terms with annotated genes: Cell cycle organisation > DNA replication > initiation > GINS DNA replication fork maintenance complex > component PSF1 (1); Cell cycle organisation > DNA replication > initiation > GINS DNA replication fork maintenance complex > component PSF2 (2); Cell cycle organisation > DNA replication > initiation > GINS DNA replication fork maintenance complex > component PSF3 (1); Cell cycle organisation > DNA replication > initiation > GINS DNA replication fork maintenance complex > component SLD5 (2)
